A KEGG organism pathway
Organism: Chelonoidis abingdonii (Abingdon island giant tortoise) (Eukaryotes > Animals > Reptiles > Testudines)
The steps and any description are KEGG's general ones. This genome's genes are matched to them by orthology.

Interactions and regulation (reference wiring, genes placed by orthology)
  Key: -> activation, -| inhibition, => induced expression, =| repressed expression, --- binding, -+- dissociation, ..> indirect effect, -/- lost interaction, ... state change.
  LAMC3 group (LAMC3, LAMB4, LAMA2, LAMA1, LAMA3, LAMA5, LAMA4, LAMB1, LAMB2, LAMB3, LAMC1, LAMC2, 116820281 [LAMB2]) -> the complex of ITGB1 + ITGA3
  VCAM1 -> the complex of ITGA9 + ITGB1
  FN1 -> the complex of ITGB1 + ITGA5
  FN1 -> the complex of ITGAV + ITGB1
  COL1A2 group (COL1A2, COL1A1, COL2A1, COL4A2, COL4A1, COL4A5, COL4A6, COL4A4, COL4A3, COL6A2, COL6A1, COL6A6, COL6A3, COL9A1, COL9A3, COL9A2, 116821595 [COL6A]) -> the complex of ITGB1 + ITGA1
  LAMC3 group -> the complex of ITGB1 + ITGA1
  COL1A2 group -> the complex of ITGA2 + ITGB1
  LAMC3 group -> the complex of ITGA2 + ITGB1
  CHAD -> the complex of ITGA2 + ITGB1
  RELN -> the complex of ITGB1 + ITGA3
  THBS4 group (THBS4, THBS3, THBS2, COMP, THBS1) -> the complex of ITGB1 + ITGA3
  LAMC3 group -> the complex of ITGB1 + ITGA6
  SPP1 -> the complex of ITGA9 + ITGB1
  TNN group (TNN, TNR, TNC, TNXB) -> the complex of ITGA9 + ITGB1
  VCAM1 -> the complex of ITGB1 + ITGA4
  MADCAM1 -> the complex of ITGB1 + ITGA4
  CDH1 -> the complex of ITGAE + ITGB7
  116832449 [ICAM1] -> the complex of ITGAL + ITGB2
  116826049 [C3] group (116826049 [C3], 116826473 [C3], 116826481 [C3], 116826585 [C3], 116830888 [C3]) -> the complex of 116815115 [ITGAM] + ITGB2
  116832449 [ICAM1] -> the complex of 116815115 [ITGAM] + ITGB2
  FGA/FGB/FGG -> the complex of 116815115 [ITGAM] + ITGB2
  FN1 -> the complex of ITGA8 + ITGB1
  VTN -> the complex of ITGA8 + ITGB1
  TNN group -> the complex of ITGA8 + ITGB1
  FBN1 -> the complex of ITGB1 + ITGA5
  SPP1 -> the complex of ITGB1 + ITGA5
  THBS4 group -> the complex of ITGB1 + ITGA5
  SPP1 -> the complex of ITGAV + ITGB1
  VTN -> the complex of ITGAV + ITGB1
  VTN -> the complex of ITGAV + ITGB3
  FN1 -> the complex of ITGAV + ITGB3
  VWF -> the complex of ITGAV + ITGB3
  SPP1 -> the complex of ITGAV + ITGB3
  COL1A2 group -> the complex of ITGA10 + ITGB1
  COL1A2 group -> the complex of ITGA11 + ITGB1
  LAMC3 group -> the complex of ITGB1 + ITGA7
  LAMC3 group -> the complex of ITGA6 + ITGB4
  FN1 -> the complex of ITGA4 + ITGB7
  FN1 -> the complex of ITGB1 + ITGA4
  SPP1 -> the complex of ITGB1 + ITGA4
  THBS4 group -> the complex of ITGB1 + ITGA4
  MADCAM1 -> the complex of ITGA4 + ITGB7
  VCAM1 -> the complex of ITGA4 + ITGB7
  116826049 [C3] group -> ITGB2
  116832449 [ICAM1] -> ITGB2
  FGA/FGB/FGG -> ITGB2
  VCAM1 -> ITGB2
  FGA/FGB/FGG -> ITGB2
  the complex of NPNT + FREM1/116833558 [FREM1_2] + FRAS1 -> the complex of ITGA8 + ITGB1
  FN1 -> the complex of ITGA2B + ITGB3
  VWF -> the complex of ITGA2B + ITGB3
  THBS4 group -> the complex of ITGA2B + ITGB3
  FGA/FGB/FGG -> the complex of ITGA2B + ITGB3
  THBS4 group -> the complex of ITGAV + ITGB3
  VTN -> the complex of ITGAV + ITGB5
  IBSP -> the complex of ITGAV + ITGB5
  SPP1 -> the complex of ITGAV + ITGB5
  DMP1 -> the complex of ITGAV + ITGB3
  FGA/FGB/FGG -> the complex of ITGAV + ITGB3
  TGFB1 -> the complex of ITGAV + ITGB5
  SPP1 -> the complex of ITGA4 + ITGB7
  FN1 -> ITGB2
  VTN -> the complex of ITGA2B + ITGB3
  FN1 -> the complex of ITGB6 + ITGAV
  TNN group -> the complex of ITGB6 + ITGAV
  FN1 -> the complex of ITGB8 + ITGAV
  TGFB1 -> the complex of ITGB6 + ITGAV
  TGFB1 -> the complex of ITGB8 + ITGAV
  CHAD group (LAMC3, CHAD, COL1A2, COL1A1, COL2A1, COL4A2, COL4A1, COL4A5, COL4A6, COL4A4, COL4A3, COL6A2, COL6A1, COL6A6, COL6A3, COL9A1, COL9A3, COL9A2, THBS4, THBS3, THBS2, COMP, FREM1, DMP1, FBN1, FGA, FGB, FGG, LAMB4, FN1, NPNT, LAMA2, LAMA1, TNN, TNR, TNC, TNXB, IBSP, LAMA3, LAMA5, LAMA4, LAMB1, LAMB2, LAMB3, LAMC1, LAMC2, RELN, SPP1, TGFB1, THBS1, VCAM1, VTN, VWF, FRAS1, MADCAM1, CDH1, 116821595 [COL6A], 116833558 [FREM1_2], 116832449 [ICAM1], 116820281 [LAMB2], 116826049 [C3], 116826473 [C3], 116826481 [C3], 116826585 [C3], 116830888 [C3]) -> the complex of ITGB1 group (ITGB1, ITGB2, ITGB3, ITGB4, ITGB5, ITGB6, ITGB7, ITGB8) + ITGA11 group (ITGA11, ITGA6, ITGA1, ITGA2, ITGA2B, ITGA3, ITGA4, ITGA5, ITGA7, ITGA9, ITGAE, ITGAL, ITGAV, ITGA10, ITGA8, 116815115 [ITGAM])
  the complex of ITGB1 group + ITGA11 group -> FLNA/FLNB; TLN2/TLN1; VCL; PXN; ACTN1/ACTN4; FERMT2/FERMT1/FERMT3; the complex of PARVG/PARVB/PARVA + LIMS2/LIMS1 + ILK; PTK2; SRC
  PXN -> ACTB group (ACTB, ACTRT3, ACTL8, ACTG1, ACTBL2, 116819599 [ACTB_G1], 116820837 [ACTB_G1], 116834747 [ACTB_G1], 116836264 [ACTB_G1], 116836306 [ACTB_G1])
  VCL -> ACTB group
  TLN2/TLN1 -> ACTB group
  FLNA/FLNB -> ACTB group
  the complex of PARVG/PARVB/PARVA + LIMS2/LIMS1 + ILK -> ACTB group; ARHGEF6
  ARHGEF6 -> RAC1/RAC2/RAC3; CDC42
  CDC42 -> ACTB group (indirect effect)
  RAC1/RAC2/RAC3 -> ACTB group (indirect effect)
  ACTN1/ACTN4 -> ACTB group
  SRC -> PIK3R2 group (PIK3R2, PIK3R3, PIK3R1, PIK3CB, PIK3CD, PIK3CA)
  PIK3R2 group -> AKT1/AKT2/AKT3 (indirect effect)
  AKT1/AKT2/AKT3 -> MTOR (phosphorylation)
  PTK2 -> PIK3R2 group
  ILK -| GSK3B (phosphorylation)
  ILK -> AKT1/AKT2/AKT3 (phosphorylation)
  GSK3B -| CTNNB1 (phosphorylation)
  CTNNB1 -> CCND1/CCND2/CCND3 (indirect effect)
  EGF group (EGF, VEGFD, VEGFC, HGF, IGF1, PDGFA, PDGFB, PGF, PDGFD, PDGFC, VEGFA, VEGFB, 116835314 [PGF]) -> EGFR group (EGFR, ERBB2, FLT1, FLT4, IGF1R, KDR, MET, PDGFRA, PDGFRB, 116819796 [FLT1], 116830742 [MET])
  EGFR group --- NCK2
  NCK2 --- LIMS2/LIMS1

Genes
  PIK3CB (116819437): phosphatidylinositol 4,5-bisphosphate 3-kinase catalytic subunit beta isoform [K00922; EC 2.7.1.153]
  PIK3CD (116821938): phosphatidylinositol 4,5-bisphosphate 3-kinase catalytic subunit delta isoform isoform X1 [K00922; EC 2.7.1.153]
  PIK3CA (116826683): phosphatidylinositol 4,5-bisphosphate 3-kinase catalytic subunit alpha isoform [K00922; EC 2.7.1.153]
  CTNNB1 (116815223): catenin beta-1 isoform X1 [K02105]
  PIK3R2 (116826231): phosphatidylinositol 3-kinase regulatory subunit beta [K02649]
  PIK3R3 (116839230): phosphatidylinositol 3-kinase regulatory subunit gamma isoform X1 [K02649]
  PIK3R1 (116839322): phosphatidylinositol 3-kinase regulatory subunit alpha isoform X1 [K02649]
  GSK3B (116836359): glycogen synthase kinase-3 beta isoform X1 [K03083; EC 2.7.11.26]
  VWF (116824938): von Willebrand factor [K03900]
  FGA (116824069): fibrinogen alpha chain [K03903]
  FGB (116824068): fibrinogen beta chain [K03904]
  FGG (116824070): fibrinogen gamma chain [K03905]
  116826049: LOW QUALITY PROTEIN: complement C3-like [K03990]
  116826473: complement C3-like [K03990]
  116826481: complement C3-like [K03990]
  116826585: A.superbus venom factor 1-like [K03990]
  116830888: venom factor-like [K03990]
  EGF (116827248): pro-epidermal growth factor isoform X1 [K04357]
  PDGFA (116819340): platelet-derived growth factor subunit A isoform X1 [K04359]
  EGFR (116832636): epidermal growth factor receptor isoform X1 [K04361; EC 2.7.10.1]
  PDGFRA (116821225): platelet-derived growth factor receptor alpha isoform X1 [K04363; EC 2.7.10.1]
  RAC1 (116837603): ras-related C3 botulinum toxin substrate 1 [K04392]
  CDC42 (116817598): cell division control protein 42 homolog isoform X1 [K04393]
  FLNA (116833534): filamin-A [K04437]
  AKT1 (116818117): RAC-alpha serine/threonine-protein kinase [K04456; EC 2.7.11.1]
  AKT2 (116833862): RAC-beta serine/threonine-protein kinase isoform X1 [K04456; EC 2.7.11.1]
  AKT3 (116837011): RAC-gamma serine/threonine-protein kinase isoform X1 [K04456; EC 2.7.11.1]
  CCND1 (116819583): G1/S-specific cyclin-D1 [K04503]
  THBS4 (116816073): thrombospondin-4 [K04659]
  THBS3 (116817239): LOW QUALITY PROTEIN: thrombospondin-3 [K04659]
  THBS2 (116825195): thrombospondin-2 [K04659]
  COMP (116826211): cartilage oligomeric matrix protein isoform X1 [K04659]
  ERBB2 (116831381): receptor tyrosine-protein kinase erbB-2 [K05083; EC 2.7.10.1]
  IGF1R (116826364): insulin-like growth factor 1 receptor isoform X1 [K05087; EC 2.7.10.1]
  PDGFRB (116819978): platelet-derived growth factor receptor beta [K05089; EC 2.7.10.1]
  FLT1 (116816233): vascular endothelial growth factor receptor 1 isoform X1 [K05096; EC 2.7.10.1]
  116819796: vascular endothelial growth factor receptor kdr-like isoform X1 [K05096; EC 2.7.10.1]
  FLT4 (116820037): vascular endothelial growth factor receptor 3 isoform X1 [K05097; EC 2.7.10.1]
  KDR (116826031): vascular endothelial growth factor receptor 2 isoform X1 [K05098; EC 2.7.10.1]
  116830742: hepatocyte growth factor receptor-like [K05099; EC 2.7.10.1]
  MET (116838616): hepatocyte growth factor receptor [K05099; EC 2.7.10.1]
  VEGFA (116819067): vascular endothelial growth factor A isoform X1 [K05448]
  VEGFB (116838811): vascular endothelial growth factor B [K05448]
  VEGFD (116820944): vascular endothelial growth factor D isoform X1 [K05449]
  VEGFC (116826662): vascular endothelial growth factor C isoform X1 [K05449]
  PDGFD (116819401): platelet-derived growth factor D isoform X1 [K05450]
  PDGFC (116824088): platelet-derived growth factor C [K05450]
  IGF1 (116835804): insulin-like growth factor 1 [K05459]
  HGF (116836199): hepatocyte growth factor [K05460]
  LAMC1 (116824274): laminin, gamma 1 [K05635]
  LAMB1 (116838648): laminin, beta 1 [K05636]
  LAMA2 (116838357): laminin subunit alpha-2 [K05637]
  LAMA1 (116839348): laminin subunit alpha-1 [K05637]
  CDH1 (116819568): cadherin-1 [K05689]
  ACTB (116817560): actin, cytoplasmic 1 [K05692]
  116819599: actin, cytoplasmic 2-like [K05692]
  116820837: actin, cytoplasmic 1-like [K05692]
  ACTRT3 (116826762): actin-related protein T3 [K05692]
  ACTL8 (116828998): actin-like protein 8 [K05692]
  116834747: actin, cytoplasmic type 5-like [K05692]
  ACTG1 (116834818): actin, cytoplasmic 2 [K05692]
  116836264: actin, cytoplasmic type 5 [K05692]
  116836306: actin, cytoplasmic type 5 [K05692]
  ACTBL2 (116839424): actin, cytoplasmic type 5-like isoform X1 [K05692]
  ACTN1 (116821503): alpha-actinin-1 isoform X1 [K05699]
  ACTN4 (116822423): alpha-actinin-4 isoform X1 [K05699]
  VCL (116819532): LOW QUALITY PROTEIN: vinculin [K05700]
  SRC (116817358): proto-oncogene tyrosine-protein kinase Src isoform X1 [K05704; EC 2.7.10.2]
  FN1 (116839406): fibronectin isoform X1 [K05717]
  ITGAL (116827359): integrin alpha-L [K05718]
  ITGB1 (116835873): integrin beta-1 [K05719]
  PTK2 (116838184): focal adhesion kinase 1 isoform X1 [K05725; EC 2.7.10.2]
  ARHGEF6 (116820589): LOW QUALITY PROTEIN: rho guanine nucleotide exchange factor 6 [K05729]
  PXN (116829057): paxillin isoform X1 [K05760]
  COL1A2 (116827643): collagen alpha-2(I) chain [K06236]
  COL1A1 (116831482): collagen alpha-1(I) chain [K06236]
  COL4A2 (116824442): collagen alpha-2(IV) chain [K06237]
  COL4A1 (116824443): collagen alpha-1(IV) chain [K06237]
  COL4A5 (116829396): collagen alpha-5(IV) chain isoform X1 [K06237]
  COL4A6 (116829410): collagen alpha-6(IV) chain [K06237]
  COL4A4 (116829824): collagen alpha-4(IV) chain isoform X1 [K06237]
  COL4A3 (116829825): collagen alpha-3(IV) chain [K06237]
  COL6A2 (116818500): collagen alpha-2(VI) chain isoform X1 [K06238]
  COL6A1 (116818513): collagen alpha-1(VI) chain [K06238]
  116821595: collagen type VI alpha [K06238]
  COL6A6 (116821596): collagen alpha-6(VI) chain isoform X1 [K06238]
  COL6A3 (116836456): collagen alpha-3(VI) chain isoform X1 [K06238]
  LAMA3 (116834008): laminin, alpha 3/5 [K06240]
  LAMA5 (116837688): laminin, alpha 3/5 [K06240]
  LAMA4 (116831329): laminin, alpha 4 [K06241]
  116820281: laminin subunit beta-2-like [K06243]
  LAMB2 (116820282): laminin, beta 2 [K06243]
  LAMB3 (116832979): laminin, beta 3 [K06244]
  LAMB4 (116838645): laminin, beta 4 [K06245]
  LAMC2 (116824275): laminin, gamma 2 [K06246]
  LAMC3 (116835189): laminin, gamma 3 [K06247]
  CHAD (116827523): chondroadherin [K06248]
  RELN (116834191): reelin [K06249; EC 3.4.21.-]
  SPP1 (116836550): secreted phosphoprotein 1 [K06250]
  VTN (116820951): vitronectin [K06251]
  TNN (116823704): tenascin [K06252]
  TNR (116823706): tenascin [K06252]
  TNC (116835181): tenascin [K06252]
  TNXB (116839813): tenascin [K06252]
  IBSP (116836559): integrin binding sialoprotein [K06253]
  TLN2 (116825033): talin [K06271]
  TLN1 (116836948): talin-1 isoform X1 [K06271]
  ILK (116818167): scaffold protein ILK [K06272; EC 2.7.11.1]
  PARVG (116825739): parvin [K06275]
  PARVB (116825740): parvin [K06275]
  PARVA (116831650): parvin [K06275]
  116815115: LOW QUALITY PROTEIN: integrin alpha-M-like [K06461]
  ITGB2 (116829076): integrin beta-2 isoform X1 [K06464]
  ITGA2B (116834118): LOW QUALITY PROTEIN: integrin alpha-IIb [K06476]
  ITGA1 (116835794): integrin alpha-1 [K06480]
  ITGA2 (116835793): LOW QUALITY PROTEIN: integrin alpha-2 [K06481]
  ITGA3 (116831476): integrin alpha-3 isoform X1 [K06482]
  ITGA4 (116826806): integrin alpha-4 [K06483]
  ITGA5 (116828451): integrin alpha-5 isoform X1 [K06484]
  ITGA6 (116830729): integrin alpha-6 isoform X1 [K06485]
  ITGAV (116831350): integrin alpha-V [K06487]
  116832449: intercellular adhesion molecule 5-like [K06490]
  ITGB3 (116839510): integrin beta-3 isoform X1 [K06493]
  ITGAE (116827779): integrin alpha-E [K06524]
  ITGB4 (116832254): integrin beta-4 isoform X1 [K06525]
  VCAM1 (116839216): vascular cell adhesion protein 1 [K06527]
  ITGA7 (116827775): LOW QUALITY PROTEIN: integrin alpha-7 [K06583]
  ITGA8 (116837622): integrin alpha-8 [K06584]
  ITGA9 (116832467): integrin alpha 9 [K06585]
  ITGA10 (116831844): integrin alpha-10 isoform X1 [K06586]
  ITGA11 (116815751): integrin alpha-11 isoform X1 [K06587]
  ITGB5 (116833203): integrin beta-5 [K06588]
  ITGB6 (116825796): integrin beta-6 [K06589]
  ITGB7 (116828497): integrin beta-7 [K06590]
  ITGB8 (116816772): integrin beta-8 isoform X1 [K06591]
  MADCAM1 (116825864): mucosal addressin cell adhesion molecule 1 isoform X1 [K06779]
  NPNT (116833042): nephronectin [K06824]
  FBN1 (116814941): fibrillin-1 [K06825]
  MTOR (116821919): serine/threonine-protein kinase mTOR isoform X1 [K07203; EC 2.7.11.1]
  RAC2 (116824114): ras-related C3 botulinum toxin substrate 2 [K07860]
  RAC3 (116815824): ras-related C3 botulinum toxin substrate 3 isoform X1 [K07861]
  COL9A1 (116827849): collagen alpha-1(IX) chain [K08131]
  COL9A3 (116837699): collagen alpha-3(IX) chain isoform X1 [K08131]
  COL9A2 (116837879): collagen alpha-2(IX) chain [K08131]
  CCND2 (116820266): G1/S-specific cyclin-D2 [K10151]
  CCND3 (116827931): G1/S-specific cyclin-D3 isoform X1 [K10152]
  TGFB1 (116833884): transforming growth factor beta-1 proprotein isoform X1 [K13375]
  THBS1 (116837806): thrombospondin-1 [K16857]
  116835314: placenta growth factor [K16859]
  PGF (116837516): placenta growth factor [K16859]
  FERMT1 (116824055): kindlin 1 [K17082]
  FERMT2 (116816593): kindlin 2 [K17083]
  FERMT3 (116838825): kindlin 3 [K17084]
  PDGFB (116830643): platelet-derived growth factor subunit B [K17386]
  COL2A1 (116828484): collagen type II alpha [K19719]
  NCK2 (116830510): NCK adaptor protein 2 [K19862]
  DMP1 (116836564): dentin matrix acidic phosphoprotein 1 [K23328]
  LIMS2 (116815949): LIM and senescent cell antigen-like-containing domain protein 1/2 [K23354]
  LIMS1 (116819870): LIM and senescent cell antigen-like-containing domain protein 1/2 [K23354]
  FRAS1 (116823508): extracelluar matrix protein FRAS1 [K23379]
  FREM1 (116822284): FRAS1-related extracelluar matrix protein 1/2 [K23380]
  116833558: FRAS1-related extracelluar matrix protein 1/2 [K23380]
  FLNB (116837161): filamin-B [K27392]

The pathway described above: Integrin signaling - Chelonoidis abingdonii (Abingdon island giant tortoise)
KEGG pathway cabi04518
